Organism: Thelohanellus kitauei. Proteins placed by automatic annotation (unreviewed entries).

Sub-pathway: L-homocysteine from S-adenosyl-L-homocysteine
Step 1 of 1: adenosylhomocysteinase (EC 3.13.2.1). Genes: RF11_11709 (A0A0C2NFI6)
  S-adenosyl-L-homocysteine + H2O = L-homocysteine + adenosine [RHEA:21708]

Pathway: L-homocysteine biosynthesis (amino-acid biosynthesis) in Thelohanellus kitauei.
